Selenocompound metabolism - Ruficoccus sp. ZRK36
KEGG pathway rufi00450
Organism: Ruficoccus sp. ZRK36 (Prokaryotes > Bacteria > Verrucomicrobiota > Ruficoccus)
Genes are placed on KEGG's reference pathway by orthology. The organism may not use every step.
Only part of this genome's gene assignments is listed here.
Class: Metabolism > Metabolism of other amino acids

Reactions
* Selenate => Adenylyl selenate. ATP + Selenate <=> Diphosphate + Adenylyl selenate (R04929, EC 2.7.7.4). Catalysed by sulfate adenylyltransferase subunit 2: cysD (K0V07_00145).
* L-Selenocysteine => L-Selenocystathionine. O-Phosphorylhomoserine + L-Selenocysteine <=> L-Selenocystathionine + Orthophosphate (R04944, EC 2.5.1.48). Catalysed by cystathionine gamma-synthase: K0V07_01645.
* L-Selenocystathionine => Selenohomocysteine. L-Selenocystathionine + H2O <=> Selenohomocysteine + Ammonia + Pyruvate (R04941, EC 4.4.1.13). Catalysed by cysteine-S-conjugate beta-lyase: K0V07_05680.
* Selenohomocysteine => L-Selenomethionine. Selenohomocysteine + 5-Methyltetrahydropteroyltri-L-glutamate <=> L-Selenomethionine + Tetrahydropteroyltri-L-glutamate (R09365, EC 2.1.1.13). Catalysed by 5-methyltetrahydrofolate--homocysteine methyltransferase: metH (K0V07_06445).
* L-Selenomethionine => Selenomethionyl-tRNA(Met). ATP + L-Selenomethionine + tRNA(Met) <=> AMP + Diphosphate + Selenomethionyl-tRNA(Met) (R04773, EC 6.1.1.10). Catalysed by methionyl-tRNA synthetase: metG (K0V07_02680).
* L-Selenocysteine => L-Selenocystathionine. O-Succinyl-L-homoserine + L-Selenocysteine <=> L-Selenocystathionine + Succinate (R04946, EC 2.5.1.48). Catalysed by cystathionine gamma-synthase: K0V07_01645.
* Selenite => Hydrogen selenide. Hydrogen selenide + 3 NADP+ + 3 H2O <=> Selenite + 3 NADPH + 5 H+ (R03596, EC 1.8.1.9). Catalysed by thioredoxin reductase (NADPH): trxB (K0V07_08995).
* Methylselenic acid => Methaneselenol. 2 NADPH + 2 H+ + Methylselenic acid <=> 2 NADP+ + 2 H2O + Methaneselenol (R09372, EC 1.8.1.9). Catalysed by thioredoxin reductase (NADPH): trxB.
